Pyrimidine metabolism - Staphylococcus felis
KEGG pathway sfq00240
Organism: Staphylococcus felis (Prokaryotes > Bacteria > Bacilli > Staphylococcus)
Projected from a reference pathway through KEGG orthologs, so not all of it need apply to this organism.
Only part of this genome's gene assignments is listed here.
Class: Metabolism > Nucleotide metabolism

[Pyrimidine ribonucleotide biosynthesis, UMP => UDP/UTP,CDP/CTP (module M00052, complete in this genome)]
1) UMP <=> UDP. ATP + UMP <=> ADP + UDP (R00158, EC 2.7.4.22). Catalysed by uridylate kinase: C7J90_08085.
2) UDP <=> UTP. ATP + UDP <=> ADP + UTP (R00156, EC 2.7.4.6). Catalysed by nucleoside-diphosphate kinase: C7J90_08950.
3) UTP => CTP. ATP + UTP + Ammonia <=> ADP + Orthophosphate + CTP (R00571, EC 6.3.4.2). Catalysed by CTP synthase: C7J90_00310. Alternatively: ATP + UTP + L-Glutamine + H2O <=> ADP + Orthophosphate + CTP + L-Glutamate (R00573, EC 6.3.4.2). Catalysed by CTP synthase: C7J90_00310.
4) CTP <=> CDP. ATP + CDP <=> ADP + CTP (R00570, EC 2.7.4.6). Catalysed by nucleoside-diphosphate kinase: C7J90_08950.

[Deoxyribonucleotide biosynthesis, ADP/GDP/CDP/UDP => dATP/dGTP/dCTP/dUTP (module M00053, complete in this genome)]
1) ADP => dADP. dADP + Thioredoxin disulfide + H2O <=> Thioredoxin + ADP (R02017, EC 1.17.4.1). Catalysed by ribonucleoside-diphosphate reductase alpha chain: C7J90_01060, C7J90_10970; ribonucleoside-diphosphate reductase beta chain: nrdF (C7J90_01055), nrdF (C7J90_10965).
2) dADP => dATP. ATP + dADP <=> ADP + dATP (R01137, EC 2.7.4.6). Catalysed by nucleoside-diphosphate kinase: C7J90_08950.
3) New starting compound: GDP => dGDP. dGDP + Thioredoxin disulfide + H2O <=> GDP + Thioredoxin (R02019, EC 1.17.4.1). Catalysed by ribonucleoside-diphosphate reductase alpha chain: C7J90_01060, C7J90_10970; ribonucleoside-diphosphate reductase beta chain: nrdF.
4) dGDP => dGTP. ATP + dGDP <=> ADP + dGTP (R01857, EC 2.7.4.6). Catalysed by nucleoside-diphosphate kinase: C7J90_08950.
5) New starting compound: CDP => dCDP. dCDP + Thioredoxin disulfide + H2O <=> Thioredoxin + CDP (R02024, EC 1.17.4.1). Catalysed by ribonucleoside-diphosphate reductase alpha chain: C7J90_01060, C7J90_10970; ribonucleoside-diphosphate reductase beta chain: nrdF.
6) dCDP <=> dCTP. ATP + dCDP <=> ADP + dCTP (R02326, EC 2.7.4.6). Catalysed by nucleoside-diphosphate kinase: C7J90_08950.
7) New starting compound: UDP => dUDP. dUDP + Thioredoxin disulfide + H2O <=> Thioredoxin + UDP (R02018, EC 1.17.4.1). Catalysed by ribonucleoside-diphosphate reductase alpha chain: C7J90_01060, C7J90_10970; ribonucleoside-diphosphate reductase beta chain: nrdF.
8) dUDP <=> dUTP. ATP + dUDP <=> ADP + dUTP (R02331, EC 2.7.4.6). Catalysed by nucleoside-diphosphate kinase: C7J90_08950.

[De novo pyrimidine biosynthesis, glutamine (+ PRPP) => UMP (module M00051, partly present)]
1) L-Glutamine => Carbamoyl phosphate. 2 ATP + L-Glutamine + HCO3- + H2O <=> 2 ADP + Orthophosphate + L-Glutamate + Carbamoyl phosphate (R00575, EC 6.3.5.5). Catalysed by carbamoyl-phosphate synthase large subunit: C7J90_07775; carbamoyl-phosphate synthase small subunit: C7J90_07770.
2) Carbamoyl phosphate => N-Carbamoyl-L-aspartate. Carbamoyl phosphate + L-Aspartate <=> Orthophosphate + N-Carbamoyl-L-aspartate (R01397, EC 2.1.3.2). Catalysed by aspartate carbamoyltransferase catalytic subunit: C7J90_07760.
3) N-Carbamoyl-L-aspartate <=> (S)-Dihydroorotate. (S)-Dihydroorotate + H2O <=> N-Carbamoyl-L-aspartate (R01993, EC 3.5.2.3). Catalysed by dihydroorotase: C7J90_07765.
4) (S)-Dihydroorotate <=> Orotate. (S)-Dihydroorotate + NAD+ <=> Orotate + H+ + NADH (R01869, EC 1.3.1.14). Catalysed by dihydroorotate dehydrogenase (NAD+) catalytic subunit: C7J90_07785.
5) Orotate + 5-Phospho-alpha-D-ribose 1-diphosphate <=> Orotidine 5'-phosphate. Orotidine 5'-phosphate + Diphosphate <=> Orotate + 5-Phospho-alpha-D-ribose 1-diphosphate (R01870, EC 2.4.2.10). Catalysed by orotate phosphoribosyltransferase: C7J90_07795.
6) Orotidine 5'-phosphate => UMP. Orotidine 5'-phosphate <=> UMP + CO2 (R00965, EC 4.1.1.23). Catalysed by orotidine-5'-phosphate decarboxylase: C7J90_07790.

[Pyrimidine deoxyribonucleotide biosynthesis, UDP => dTTP (module M00938, partly present)]
1) UDP => dUDP. Reaction R02018 (C7J90_01060, C7J90_10970, nrdF), as in step 7 of module M00053.
2) dUDP <=> dUTP. Reaction R02331 (C7J90_08950), as in step 8 of module M00053.
3) dUTP => dUMP. Reaction R02100.
4) dUMP => dTMP. dUMP + 5,10-Methylenetetrahydrofolate <=> Dihydrofolate + dTMP (R02101, EC 2.1.1.45). Catalysed by thymidylate synthase: C7J90_08790.
5) dTMP => dTDP. ATP + dTMP <=> ADP + dTDP (R02094, EC 2.7.4.9). Catalysed by dTMP kinase: C7J90_02335.
6) dTDP <=> dTTP. ATP + dTDP <=> ADP + dTTP (R02093, EC 2.7.4.6). Catalysed by nucleoside-diphosphate kinase: C7J90_08950.

[Further reactions]
- Uracil => UMP. UMP + Diphosphate <=> Uracil + 5-Phospho-alpha-D-ribose 1-diphosphate (R00966, EC 2.4.2.9). Catalysed by uracil phosphoribosyltransferase: C7J90_00235; pyrimidine operon attenuation protein / uracil phosphoribosyltransferase: C7J90_07750.
- Uridine => UMP. ATP + Uridine <=> ADP + UMP (R00964, EC 2.7.1.48). Catalysed by uridine kinase: C7J90_09620.
- Uridine => UMP. UTP + Uridine <=> UDP + UMP (R00967). Catalysed by uridine kinase: C7J90_09620.
- Uridine => UMP. GTP + Uridine <=> GDP + UMP (R00968, EC 2.7.1.48). Catalysed by uridine kinase: C7J90_09620.
- Uridine => UMP. ITP + Uridine <=> IDP + UMP (R00970). Catalysed by uridine kinase: C7J90_09620.
- Uridine <=> Uracil. Uridine + Orthophosphate <=> Uracil + alpha-D-Ribose 1-phosphate (R01876, EC 2.4.2.2). Catalysed by pyrimidine-nucleoside phosphorylase: deoA (C7J90_00360).
- Uridine => UMP. dGTP + Uridine <=> dGDP + UMP (R01880). Catalysed by uridine kinase: C7J90_09620.
- Uridine => UMP. dTTP + Uridine <=> dTDP + UMP (R02097). Catalysed by uridine kinase: C7J90_09620.
- Uridine => UMP. dCTP + Uridine <=> dCDP + UMP (R02327). Catalysed by uridine kinase: C7J90_09620.
- Uridine => UMP. dUTP + Uridine <=> dUDP + UMP (R02332). Catalysed by uridine kinase: C7J90_09620.
- dUMP => dUDP. ATP + dUMP <=> ADP + dUDP (R02098, EC 2.7.4.9). Catalysed by dTMP kinase: C7J90_02335.
- Deoxyuridine => dUMP. ATP + Deoxyuridine <=> ADP + dUMP (R02099, EC 2.7.1.21). Catalysed by thymidine kinase: C7J90_00270.
- Deoxyuridine <=> Uracil. Deoxyuridine + Orthophosphate <=> Uracil + 2-Deoxy-D-ribose 1-phosphate (R02484, EC 2.4.2.2). Catalysed by pyrimidine-nucleoside phosphorylase: deoA.
- Thymidine => dTMP. ATP + Thymidine <=> ADP + dTMP (R01567, EC 2.7.1.21). Catalysed by thymidine kinase: C7J90_00270.
- Thymidine <=> Thymine + 2-Deoxy-D-ribose 1-phosphate. Thymidine + Orthophosphate <=> Thymine + 2-Deoxy-D-ribose 1-phosphate (R01570, EC 2.4.2.2). Catalysed by pyrimidine-nucleoside phosphorylase: deoA.
- UTP => dUTP. UTP + Formate <=> dUTP + CO2 + H2O (R11635, EC 1.1.98.6). Catalysed by ribonucleoside-triphosphate reductase (formate): C7J90_04045.
- Cytosine <=> Cytidine. Cytidine + Orthophosphate <=> Cytosine + alpha-D-Ribose 1-phosphate (R02296, EC 2.4.2.2). Catalysed by pyrimidine-nucleoside phosphorylase: deoA.
- Cytidine => CMP. ATP + Cytidine <=> ADP + CMP (R00513, EC 2.7.1.48). Catalysed by uridine kinase: C7J90_09620.
- Cytidine => CMP. UTP + Cytidine <=> UDP + CMP (R00516). Catalysed by uridine kinase: C7J90_09620.
- CMP <=> CDP. ATP + CMP <=> ADP + CDP (R00512, EC 2.7.4.25). Catalysed by CMP/dCMP kinase: C7J90_08990.
- dCMP => dUMP. dCMP + H2O <=> dUMP + Ammonia (R01663, EC 3.5.4.12). Catalysed by dCMP deaminase: C7J90_09530.
- Deoxycytidine => dCMP. ATP + Deoxycytidine <=> ADP + dCMP (R01666, EC 2.7.1.74). Catalysed by deoxyadenosine/deoxycytidine kinase: C7J90_01860.
- dCMP <=> dCDP. ATP + dCMP <=> ADP + dCDP (R01665, EC 2.7.4.25). Catalysed by CMP/dCMP kinase: C7J90_08990.
- 2'-Deoxy-5-hydroxymethylcytidine-5'-diphosphate => 2'-Deoxy-5-hydroxymethylcytidine-5'-triphosphate. 2'-Deoxy-5-hydroxymethylcytidine-5'-diphosphate + ATP <=> 2'-Deoxy-5-hydroxymethylcytidine-5'-triphosphate + ADP (R00139, EC 2.7.4.6). Catalysed by nucleoside-diphosphate kinase: C7J90_08950.
- Deoxycytidine => Deoxyuridine. Deoxycytidine + H2O <=> Deoxyuridine + Ammonia (R02485, EC 3.5.4.5). Catalysed by cytidine deaminase: cdd (C7J90_09430).
- dCTP => dUTP. dCTP + H2O <=> dUTP + Ammonia (R02325, EC 3.5.4.13). Catalysed by dCTP deaminase: dcd (C7J90_04575).
- Cytidine => CMP. GTP + Cytidine <=> GDP + CMP (R00517, EC 2.7.1.48). Catalysed by uridine kinase: C7J90_09620.
- Cytidine => CMP. dATP + Cytidine <=> dADP + CMP (R01548). Catalysed by uridine kinase: C7J90_09620.
- Cytidine => Uridine. Cytidine + H2O <=> Uridine + Ammonia (R01878, EC 3.5.4.5). Catalysed by cytidine deaminase: cdd.
- Cytidine => CMP. dGTP + Cytidine <=> dGDP + CMP (R02091). Catalysed by uridine kinase: C7J90_09620.
- Cytidine => CMP. dCTP + Cytidine <=> dCDP + CMP (R02371). Catalysed by uridine kinase: C7J90_09620.
- Cytidine => CMP. dUTP + Cytidine <=> dUDP + CMP (R02372). Catalysed by uridine kinase: C7J90_09620.
- CTP => dCTP. CTP + Formate <=> dCTP + CO2 + H2O (R11636, EC 1.1.98.6). Catalysed by ribonucleoside-triphosphate reductase (formate): C7J90_04045.
- 2',3'-Cyclic UMP => 3'-UMP. 2',3'-Cyclic UMP + H2O <=> 3'-UMP (R03538, EC 3.1.4.16). Catalysed by 2',3'-cyclic-nucleotide 2'-phosphodiesterase / 3'-nucleotidase: C7J90_03550; 2',3'-cyclic-nucleotide 2'-phosphodiesterase: C7J90_08250.
- 3'-UMP => Uridine. 3'-UMP + H2O <=> Uridine + Orthophosphate (R01877, EC 3.1.3.6). Catalysed by 2',3'-cyclic-nucleotide 2'-phosphodiesterase / 3'-nucleotidase: C7J90_03550.
- 2',3'-Cyclic CMP => 3'-CMP. 2',3'-Cyclic CMP + H2O <=> 3'-CMP (R03929, EC 3.1.4.16). Catalysed by 2',3'-cyclic-nucleotide 2'-phosphodiesterase / 3'-nucleotidase: C7J90_03550; 2',3'-cyclic-nucleotide 2'-phosphodiesterase: C7J90_08250.
- 3'-CMP => Cytidine. 3'-CMP + H2O <=> Cytidine + Orthophosphate (R02370, EC 3.1.3.6). Catalysed by 2',3'-cyclic-nucleotide 2'-phosphodiesterase / 3'-nucleotidase: C7J90_03550.

[Modules complete in this genome]
- Pyrimidine ribonucleotide biosynthesis, UMP => UDP/UTP,CDP/CTP (M00052)
- Deoxyribonucleotide biosynthesis, ADP/GDP/CDP/UDP => dATP/dGTP/dCTP/dUTP (M00053)
